Organism: Sorghum bicolor
Source: MapMan bin assignment (PLAZA 5.0)

Subgroup 1 (5):
LOC110431537, LOC110434453, LOC8057336, LOC8075333, LOC8075336

Glycohydrolase (1):
LOC8080160

MapMan bin: Protein modification > ADP-ribosylation
Identifier: 18.5
Parent bin: Protein modification
Child terms with annotated genes: Protein modification > ADP-ribosylation > protein ADP-ribosyltransferase (PARP) (5); Protein modification > ADP-ribosylation > poly(ADP-ribose) glycohydrolase (PARG) (1)
